# Cytoskeleton organisation > actin and tubulin folding > CCT chaperonin folding complex > subunit zeta (CCT6)

Organism: Malus domestica
Source: MapMan bin assignment (PLAZA 5.0)

Genes assigned to this bin (2):
- MD09G1086000
- MD17G1104900

Identifier: 20.3.1.6
Parent bin: Cytoskeleton organisation > actin and tubulin folding > CCT chaperonin folding complex
